One subsystem of EMBL GEMs Rubritepida flocculans DSM 14296, a genome-scale metabolic model of Rubritepida flocculans DSM 14296: 5 reactions and 6 genes.
The model file names no subsystems; reactions are grouped by the subsystem or pathway that their identifiers have in BiGG, VMH, KEGG or MetaCyc, so a group may be only a fragment of its pathway.

reaction | equation | compartment | EC | gene rule | PMID
4 Hydroxyphenylpyruvateoxygen oxidoreductase | 3-(4-Hydroxyphenyl)pyruvate + O2 → CO2 + Homogentisate | cytosol | 1.13.11.27 | WP_051213308.1 | -
Homogentisateoxygen 1 2 oxidoreductase  decyclizing | O2 + Homogentisate → H+ + 4 Maleylacetoacetate | cytosol | 1.13.11.5 | WP_037301440.1 | -
Maleylacetoacetate isomerase | 4 Maleylacetoacetate → 4 Fumarylacetoacetate | cytosol | 5.2.1.2 | WP_027284661.1 | -
Fumarylacetoacetase | H2O + 4 Fumarylacetoacetate → Acetoacetate + Fumarate + H+ | cytosol | 3.7.1.2 | WP_027285359.1 | -
2-hydroxyhepta-2,4-diene-1,7-dioate isomerase | 2-Hydroxyhepta-2-4-dienedioate ⇌ 2-Oxohept-3-ene-1,7-dioate | cytosol | - | WP_027283650.1 or WP_027285623.1 | -

Genes: WP_051213308.1, WP_027285359.1, WP_037301440.1, WP_027283650.1, WP_027285623.1, WP_027284661.1

Subsystem: Tyrosine metabolism